CDP-diacylglycerol biosynthesis in Planobispora rosea

Class: Phospholipid metabolism. Proteins placed by automatic annotation (unreviewed entries).

Sub-pathway: CDP-diacylglycerol from sn-glycerol 3-phosphate
Step 3 of 3: phosphatidate cytidylyltransferase (EC 2.7.7.41). Genes: Pro02_61840 (A0A8J3S3J8)
  a 1,2-diacyl-sn-glycero-3-phosphate + CTP + H(+) = a CDP-1,2-diacyl-sn-glycerol + diphosphate [RHEA:16229]
